Molybdopterin biosynthesis in Sphingobium chungbukense

Class: Cofactor biosynthesis. Proteins placed by automatic annotation (unreviewed entries).

Member: molybdopterin synthase (EC 2.8.1.12). Genes: YP76_24380 (A0A0M3AIB7)
  2 [molybdopterin-synthase sulfur-carrier protein]-C-terminal-Gly-aminoethanethioate + cyclic pyranopterin phosphate + H2O = molybdopterin + 2 [molybdopterin-synthase sulfur-carrier protein]-C-terminal Gly-Gly + 2 H(+) [RHEA:26333]
Member: molybdopterin molybdotransferase (EC 2.10.1.1). Genes: YP76_15070 (A0A0M3ALE2)
  adenylyl-molybdopterin + molybdate = Mo-molybdopterin + AMP + H(+) [RHEA:35047]
Member: GTP 3',8-cyclase (EC 4.1.99.22). Genes: moaA (YP76_21600, A0A0M3AM80)
  GTP + AH2 + S-adenosyl-L-methionine = (8S)-3',8-cyclo-7,8-dihydroguanosine 5'-triphosphate + 5'-deoxyadenosine + L-methionine + A + H(+) [RHEA:49576]
Member: cyclic pyranopterin monophosphate synthase (EC 4.6.1.17). Genes: moaC (YP76_15065, A0A0M3APU1)
  (8S)-3',8-cyclo-7,8-dihydroguanosine 5'-triphosphate = cyclic pyranopterin phosphate + diphosphate [RHEA:49580]
Other members. Genes: YP76_07420 (A0A0M3AW15)
